nitric oxide biosynthesis II (mammals)

Organism: Citrullus lanatus subsp. vulgaris cv. Charleston Gray
Source: WatermelonCyc enzyme list, placed on PMN pathways by enzyme name (computationally predicted pathway/genome database)

Steps:
1. 2 L-arginine + 3 NADPH + H+ + 4 dioxygen => 2 L-citrulline + 2 nitric oxide + 3 NADP+ + 4 H2O (EC 1.14.13.39; NITRIC-OXIDE-SYNTHASE-RXN)
   enzyme: nitric oxide synthase, encoded by CLCG08G003410, CLCG02G023810, CLCG01G004960
   follows step 3
2. L-aspartate + L-citrulline + ATP => H+ + L-arginino-succinate + diphosphate + AMP (EC 6.3.4.5; ARGSUCCINSYN-RXN)
   enzyme: argininosuccinate synthase, encoded by CLCG06G017780, CLCG03G003660, CLCG03G003670
3. L-arginino-succinate => L-arginine + fumarate (EC 4.3.2.1; ARGSUCCINLYA-RXN)
   enzyme: argininosuccinate lyase, encoded by CLCG11G014580, CLCG08G011660

Genes (8): CLCG08G003410, CLCG02G023810, CLCG01G004960, CLCG06G017780, CLCG03G003660, CLCG03G003670, CLCG11G014580, CLCG08G011660

Identifier: PWY-4983
Synonyms: L-citrulline-NO cycle; L-citrulline-nitric oxide cycle
Pathway class: L-arginine Degradation; Nitric Oxide Biosynthesis; L-arginine Biosynthesis
Evidence in the reference record: computational

Summary (from the reference record of this pathway):
General background: The metabolism of L-arginine comprises various pathways that overlap and interconnect with each other such as the arginine biosynthesis II (acetyl cycle), urea cycle and the citrulline-nitric oxide cycle (this pathway). Nitric oxide (NO), the main product of this cycle, has been established for some time as a unique type of biological messenger in animal cells [PMID 17513437]. Moreover, also plants have been shown to produce NO in a variety of biochemical and chemical processes. NO has been reported to play an important role in signal transduction pathways and is included in such vital physiological responses as modulation of hormonal, wounding and defense responses, and regulation of cell death [PMID 11286923] [PMID 15231269]. About the pathway: The biosynthesis of NO in both plants and animals is primarily catalyzed by nitric oxide synthase (NOS). The debate whether or not NOS exists and operates in plants is ongoing. However, a nitric oxide synthase (AtNOS1) producing NO while converting L-arginine to citrulline has been identified and partially characterized in Arabidopsis thaliana [PMID 14526079]. Nevertheless, the controversies about the enzyme [PMID 17030145] demands further investigation to shed light on biosynthesis and regulation of NO production in plants. Argininosuccinate synthetase (ASS, EC 6.3.4.5) catalyses the condensation of citrulline and aspartate to form argininosuccinate, the immediate precursor of arginine. This enzyme has not yet been identified in Arabidopsis thaliana but the presence of argininosuccinate in Arabidopsis substantiates the existence of the reaction. The final step, the reversible conversion of argininosuccinate to arginate and fumarate catalyzed by the argininosuccinate lyase has been demonstrated in Arabidopsis; the enzyme was partially purified and characterized from Arabidopsis leaves [PMID 17651442]. This enzyme, together with argininosuccinate synthetase is also constituent of the arginine biosynthesis and the urea cycle indicating the complex regulation of these pathways in plants.
